FMN biosynthesis in Streptomyces atratus

Class: Cofactor biosynthesis. Proteins placed by automatic annotation (unreviewed entries).

Sub-pathway: FMN from riboflavin (ATP route)
Step 1 of 1: riboflavin kinase (EC 2.7.1.26); FAD synthase (EC 2.7.7.2). Genes: SAMN02787144_104027 (A0A1K2F9I7)
  riboflavin + ATP = FMN + ADP + H(+) [RHEA:14357]
  FMN + ATP + H(+) = FAD + diphosphate [RHEA:17237]
